Spermidine biosynthesis in Chryseobacterium pennipullorum

Class: Amine and polyamine biosynthesis. Proteins placed by automatic annotation (unreviewed entries).

Sub-pathway: spermidine from putrescine
Step 1 of 1: spermidine synthase (EC 2.5.1.16). Genes: speE (DRF67_06140, A0A3D9B6K6)
  S-adenosyl 3-(methylsulfanyl)propylamine + putrescine = S-methyl-5'-thioadenosine + spermidine + H(+) [RHEA:12721]
